Protein biosynthesis > translation initiation > Pre-Initiation Complex (PIC) module > eIF3 mRNA-to-PIC binding complex > component eIF3j
Oryza sativa ssp. indica, MapMan bin assignment (PLAZA 5.0)

Identifier: 17.4.1.3.10
Parent bin: Protein biosynthesis > translation initiation > Pre-Initiation Complex (PIC) module > eIF3 mRNA-to-PIC binding complex

Genes assigned to this bin (1):
- OsR498G0202870800.01
